RNA processing > messenger ribonucleoparticle (mRNP) export
Triticum aestivum, MapMan bin assignment (PLAZA 5.0)

Identifier: 16.10
Parent bin: RNA processing
Child terms with annotated genes: RNA processing > messenger ribonucleoparticle (mRNP) export > TREX/THO mRNP trafficking complex (64); RNA processing > messenger ribonucleoparticle (mRNP) export > TREX-2 mRNP trafficking complex (23); RNA processing > messenger ribonucleoparticle (mRNP) export > mRNP remodeling (17)

RNA processing > messenger ribonucleoparticle (mRNP) export > TREX/THO mRNP trafficking complex (64):
LOC123051222 LOC123071061 LOC123103266 LOC123069793 LOC123085468 LOC123188670 LOC123183423 LOC123106180 LOC123190978 LOC123072582 LOC123103569 LOC123080266 LOC543026 LOC123121123 LOC123120594 LOC123078347 LOC123080780 LOC123071961 LOC123094024 LOC123069315 LOC123092575 LOC123164949 LOC123146359 LOC123111452 TraesCS2B03G1111400
LOC123043365 LOC123131971 LOC123140127 LOC123190156 LOC123128578 LOC123103455 LOC123055125 LOC123063497 LOC123114618 LOC123145697 LOC123138448 LOC123129201 LOC123112562 LOC123061264 LOC123128204 LOC123096711 LOC123187182 LOC123097880 LOC123085518 LOC123136021 LOC123077837 LOC123143492 LOC123156239 LOC123121357 LOC123044902
LOC123086296 LOC123063066 LOC123052729 LOC123092517 LOC123047322 LOC123145307 LOC123097834 LOC123111793 LOC123091728 LOC123166567 LOC123111657 LOC123149969 LOC123060758 LOC123054262

RNA processing > messenger ribonucleoparticle (mRNP) export > TREX-2 mRNP trafficking complex (23):
LOC123043976, LOC123044189, LOC123051849, LOC123052068, LOC123059285, LOC123061084, LOC123062515, LOC123069673, LOC123071333, LOC123078156, LOC123079667, LOC123103660, LOC123111880, LOC123121439, LOC123133383, LOC123136202, LOC123145930, LOC123156545, LOC123164230, LOC123182040, LOC123182283, LOC123187736, LOC123187931

RNA processing > messenger ribonucleoparticle (mRNP) export > mRNP remodeling (17):
- LOC123043644 (nuclear pore complex protein NUP214)
- LOC123051435 (nuclear pore complex protein NUP214)
- LOC123051518 (nuclear pore complex protein NUP214)
- LOC123082682 (DEAD-box ATP-dependent RNA helicase 38)
- LOC123084882 (DEAD-box ATP-dependent RNA helicase 38)
- LOC123093207 (DEAD-box ATP-dependent RNA helicase 38)
- LOC123098471 (DEAD-box ATP-dependent RNA helicase 38)
- LOC123117726 (DEAD-box ATP-dependent RNA helicase 38)
- LOC123126158 (DEAD-box ATP-dependent RNA helicase 38)
- LOC123127596 (protein GLE1)
- LOC123137330 (protein GLE1)
- LOC123144699 (protein GLE1)
- LOC123188044 (protein GLE1-like)
- TraesCS1B03G0155100
- TraesCS1D03G0105300
- TraesCS2A03G0185600
- TraesCS2A03G0206700
